Degradation of flavonoids - Georgenia sp. TF02-10
KEGG pathway gew00946
Organism: Georgenia sp. TF02-10 (Prokaryotes > Bacteria > Actinomycetota > Georgenia)
Genes are placed on KEGG's reference pathway by orthology. The organism may not use every step.
Only part of this genome's gene assignments is listed here.
Class: Metabolism > Biosynthesis of other secondary metabolites

Flavonoids are polyphenolic compounds with the C6-C3-C6 skeleton structure. Natural flavonoids, including their O-glycoside and C-glycoside forms, are synthesized as plant secondary metabolites and thus ubiquitously found in foods of plant origin. Because of the potential health benefits of dietary flavonoids, there has been much interest in characterizing the involvement of gut microbiome and identifying key metabolites and their interactions. For example, equol metabolized from soy products is known to have estrogenic activity.

## Reactions
Daidzin => Daidzein. Daidzin + H2O <=> Daidzein + beta-D-Glucose (R13051, EC 3.2.1.21). Catalysed by beta-glucosidase: MF406_01030.
Genistin => Genistein. Genistin + H2O <=> Genistein + beta-D-Glucose (R13052, EC 3.2.1.21). Catalysed by beta-glucosidase: MF406_01030.
Isoquercitrin => Quercetin. Isoquercitrin + H2O <=> Quercetin + beta-D-Glucose (R13065, EC 3.2.1.21). Catalysed by beta-glucosidase: MF406_01030.
Naringenin 7-O-beta-D-glucoside => Naringenin. Naringenin 7-O-beta-D-glucoside + H2O <=> Naringenin + beta-D-Glucose (R13081, EC 3.2.1.21). Catalysed by beta-glucosidase: MF406_01030.
